# Oxidative phosphorylation - Corynebacterium breve
KEGG pathway cbre00190
Organism: Corynebacterium breve (Prokaryotes > Bacteria > Actinomycetota > Corynebacterium)
Projected from a reference pathway through KEGG orthologs, so not all of it need apply to this organism.
Class: Metabolism > Energy metabolism

[Reactions]
- Succinate + Quinone => Fumarate + Hydroquinone. Quinone + Succinate <=> Hydroquinone + Fumarate (R02164, EC 1.3.5.1). Catalysed by succinate dehydrogenase flavoprotein subunit: QP027_00860; succinate dehydrogenase iron-sulfur subunit: QP027_00865; succinate dehydrogenase cytochrome b subunit: QP027_00855.

[Other genes on the map]
- QP027_05415: NAD(P)/FAD-dependent oxidoreductase [K03885; EC 1.6.5.9]
- QP027_07620: ubiquinol-cytochrome c reductase iron-sulfur subunit [K03890; EC 7.1.1.8]
- QP027_07615: cytochrome bc complex cytochrome b subunit [K03891; EC 7.1.1.8]
- QP027_07625: cytochrome c [K03889; EC 7.1.1.8]
- QP027_05775: heme o synthase [K02257; EC 2.5.1.141]
- QP027_07630: heme-copper oxidase subunit III [K02276; EC 7.1.1.9]
- QP027_07640: cytochrome c oxidase subunit II [K02275; EC 7.1.1.9]
- QP027_05765: heme A synthase [K02259; EC 1.17.99.9]
- QP027_09295: cytochrome ubiquinol oxidase subunit I [K00425; EC 7.1.1.7]
- cydB (QP027_09300): cytochrome d ubiquinol oxidase subunit II [K00426; EC 7.1.1.7]
- atpA (QP027_04390): F0F1 ATP synthase subunit alpha [K02111; EC 7.1.2.2, 7.2.2.1]
- atpD (QP027_04400): F0F1 ATP synthase subunit beta [K02112; EC 7.1.2.2, 7.2.2.1]
- QP027_04395: F0F1 ATP synthase subunit gamma [K02115]
- QP027_04385: F0F1 ATP synthase subunit delta [K02113]
- QP027_04405: F0F1 ATP synthase subunit epsilon [K02114]
- atpB (QP027_04370): F0F1 ATP synthase subunit A [K02108]
- QP027_04380: F0F1 ATP synthase subunit B [K02109]
- QP027_04375: ATP synthase F0 subunit C [K02110]
- QP027_09740: inorganic diphosphatase [K01507; EC 3.6.1.1]
- ppk2 (QP027_03360): polyphosphate kinase 2 [K22468; EC 2.7.4.34]
- ppk2 (QP027_09785): polyphosphate kinase 2 [K22468; EC 2.7.4.34]

[Modules complete in this genome]
- Cytochrome bc1 complex respiratory unit (M00151)
- F-type ATPase, prokaryotes and chloroplasts (M00157)
